Gut microbiome atlas model msp_0583, a genome-scale metabolic model of unclassified Fournierella (metagenomic species pangenome msp_0583): subsystems with one or two reactions
The model file names no subsystems; reactions are grouped by the subsystem or pathway that their identifiers have in BiGG, VMH, KEGG or MetaCyc, so a group may be only a fragment of its pathway.

1. Pyrophosphate phosphohydrolase, EC 3.6.1.1
   H2O + PPi → 2 Phosphate + 2 H+  (cytosol)
Subsystem: (aminomethyl)phosphonate degradation

1. D-Glucose-1-phosphate phosphohydrolase, EC 3.1.3.10
   H2O + Glucose-1-phosphate → Phosphate + D-Glucose + H+  (cytosol)
Subsystem: glucose and glucose-1-phosphate degradation

1. L-Alanine racemase, EC 5.1.1.1
   L-Alanine ⇌ D-Alanine  (cytosol)
2. D-AlanineD-Alanine ligase (ADP-forming), EC 6.3.2.4
   ATP + 2 D-Alanine → ADP + Phosphate + H+ + Ala-Ala  (cytosol)
Subsystem: D-Alanine metabolism

1. (S)-3-Hydroxy-3-methylglutaryl-CoA acetoacetate-lyase, EC 4.1.3.4
   HMG-CoA ⇌ Acetyl-CoA + Acetoacetate  (cytosol)
2. Succinyl-CoA:3-oxo-acid CoA-transferase, EC 2.8.3.5
   Succinyl-CoA + Acetoacetate ⇌ Succinate + Acetoacetyl-CoA  (cytosol)
Subsystem: Synthesis and degradation of ketone bodies

1. O-Acetyl-L-homoserine acetate-lyase (adding methanethiol), EC 2.5.1.49, 4.2.99.10
   MTTL + O-Acetyl-L-homoserine → Acetate + L-Methionine + H+  (cytosol)
Subsystem: S-methyl-5-thio-alpha-D-ribose 1-phosphate degradation II

1. Phosphoenolpyruvate 2,3-phosphonomutase, EC 5.4.2.9
   Phosphoenolpyruvate → H+ + 3-Phosphonopyruvate  (cytosol)
2. (2-Aminoethyl)phosphonate:pyruvate aminotransferase, EC 2.6.1.37
   Pyruvate + Ciliatine ⇌ L-Alanine + Phosphonoacetaldehyde  (cytosol)
Subsystem: Phosphonate and phosphinate metabolism

1. D-Glucose:D-fructose oxidoreductase, EC 1.1.99.28
   D-Glucose + D-Fructose → Gluconolactone + Sorbitol  (cytosol)
Subsystem: sorbitol biosynthesis II

1. beta-Aminopropion aldehyde:NAD+ oxidoreductase, EC 1.2.1.3
   H2O + NAD + 3-Aminopropanal → NADH + 2 H+ + beta-Alanine  (cytosol)
Subsystem: beta-Alanine metabolism

1. Tetrahydrofolate:L-glutamate gamma-ligase (ADP-forming), EC 6.3.2.17
   ATP + L-Glutamate + Tetrahydrofolate → ADP + Phosphate + H+ + THF-L-glutamate  (cytosol)
2. 7,8-dihydropteroate:L-glutamate ligase (ADP-forming), EC 6.3.2.12, 6.3.2.17
   ATP + L-Glutamate + Dihydropteroate → ADP + Phosphate + H+ + Dihydrofolate  (cytosol)
Subsystem: Folate biosynthesis

1. Phosphoenolpyruvate:glycerone phosphotransferase, EC 2.7.1.121
   Phosphoenolpyruvate + Glycerone → Pyruvate + Glycerone-phosphate  (cytosol)
Subsystem: glycerol degradation V

1. Choline sulfate sulfohydrolase, EC 3.1.6.6
   H2O + Choline sulfate → Sulfate + H+ + Choline  (cytosol)
Subsystem: choline-O-sulfate degradation

1. Biotin:CoA ligase (AMP-forming), EC 6.2.1.11, 6.3.4.9, 6.3.4.10, 6.3.4.11, 6.3.4.15
   PPi + Biotinyl-5-AMP → ATP + H+ + BIOT  (cytosol)
2. Biotinyl-5'-AMP:apo-[carboxylase] ligase (AMP-forming), EC 6.3.4.9, 6.3.4.10, 6.3.4.11, 6.3.4.15
   Biotinyl-5-AMP + Apo-[carboxylase] → AMP + Holo-[carboxylase]  (cytosol)
Subsystem: Biotin metabolism

1. myo-Inositol 1-phosphate phosphahydrolase, EC 3.1.3.25
   H2O + Inositol 1-phosphate → Phosphate + H+ + L-Inositol  (cytosol)
2. myo-Inositol 4-phosphate phosphahydrolase, EC 3.1.3.25
   H2O + Inositol 4-phosphate → Phosphate + H+ + L-Inositol  (cytosol)
Subsystem: Inositol phosphate metabolism

1. ATP:carbamate phosphotransferase, EC 2.7.2.2
   ADP + Carbamoylphosphate → ATP + H+ + Carbamate  (cytosol)
Subsystem: Nitrogen metabolism

1. 2,3-dihydro-2,3-dihydroxybenzoate:NAD+ oxidoreductase, EC 1.3.1.28
   NAD + 2,3-Dihydroxy-2,3-dihydrobenzoate → NADH + H+ + 2,3-Dihydroxybenzoate  (cytosol)
Subsystem: Biosynthesis of siderophore group nonribosomal peptides

1. UDP galactose:undecaprenyl-phosphate galactose phosphotransferase, EC 2.7.8.6
   UDP-galactose + Undecaprenylphosphate ⇌ UMP + alpha-D-Galactosyl-diphosphoundecaprenol  (cytosol)
Subsystem: succinoglycan biosynthesis

1. D-Arabinose ketol-isomerase, EC 5.3.1.3
   D-Arabinose ⇌ D-Ribulose  (cytosol)
Subsystem: D-arabinose degradation II

1. ATP:Sedoheptulose 7-phosphate 1-phosphotransferase, EC 2.7.1.11
   ATP + Sedoheptulose7-phosphate → ADP + Sedoheptulose 1,7-bisphosphate  (cytosol)
Subsystem: sedoheptulose bisphosphate bypass

1. cyclohexanol:NAD+ oxidoreductase, EC 1.1.1.90, 1.1.1.245
   NADH + H+ + Cyclohexanone → NAD + Hexalin  (cytosol)
Subsystem: Caprolactam degradation

1. L-Aspartate-4-semialdehyde hydro-lyase (adding pyruvate and, EC 4.2.1.52
   Pyruvate + L-Aspartate4-semialdehyde → 2 H2O + H+ + Dihydrodipicolinate  (cytosol)
Subsystem: L-lysine biosynthesis I

1. amygdalin beta-glucosidase, EC 3.2.1.117
   H2O + (R)-Amygdalin → D-Glucose + (R)-Prunasin  (cytosol)
2. (R)-Prunasin beta-D-glucohydrolase, EC 3.2.1.118
   H2O + (R)-Prunasin → D-Glucose + Mandelonitrile  (cytosol)
Subsystem: Cyanoamino acid metabolism

1. (R)-Propane-1,2-diol:NAD+ oxidoreductase, EC 1.1.1.77
   NADH + H+ + D-Lactaldehyde → NAD + (R)-1,2-Propanediol  (cytosol)
Subsystem: methylglyoxal degradation VI

1. 3-Deoxy-D-manno-octulosonate-8-phosphate 8-phosphohydrolase, EC 3.1.3.45
   H2O + 3-Deoxy-D-manno-octulosonate8-phosphate → Phosphate + H+ + KDO  (cytosol)
2. CTP:3-deoxy-D-manno-octulosonate cytidylyltransferase, EC 2.7.7.38
   CTP + KDO → PPi + CMP-KDO  (cytosol)
Subsystem: Lipopolysaccharide biosynthesis

1. O3-Acetyl-L-serine acetate-lyase (adding hydrogen sulfide), EC 2.5.1.47
   O-Acetyl-L-serine + Selenide ⇌ Acetate + H+ + Selenocysteine  (cytosol)
Subsystem: superpathway of seleno-compound metabolism

1. D-threo-2,4-diaminopentanoate:NADP+ oxidoreductase(phosphorylating), EC 1.2.1.12, 1.4.1.12
   H2O + NADP + 2,4-Diaminopentanoate ⇌ NADPH + NH3 + H+ + 2-Amino-4-oxopentanoate  (cytosol)
Subsystem: D-Arginine and D-ornithine metabolism

1. 3-Ketolactose galactohydrolase, EC 3.2.1.23
   H2O + 3-Ketolactose → beta-D-Glucose + 3-Keto-beta-D-galactose  (cytosol)
Subsystem: lactose degradation II

1. beta-D-Glucosyl-2-coumarinate glucohydrolase, EC 3.2.1.21
   H2O + beta-D-Glucosyl-2-coumarinate → D-Glucose + 2-Coumarinate  (cytosol)
Subsystem: Phenylpropanoid biosynthesis

1. 2,5-dichloro-2,5-cyclohexadiene-1,4-diol:NAD+ oxidoreductase, EC 1.3.1.-
   NAD + 2,5-Dichloro-2,5-cyclohexadiene-1,4-diol → NADH + H+ + 2,5-Dichlorohydroquinone  (cytosol)
2. Chloroacetic acid halidohydrolase, EC 3.8.1.2, 3.8.1.3
   H2O + Chloroacetic acid ⇌ H+ + Cl- + Glycolate  (cytosol)
Subsystem: Chlorocyclohexane and chlorobenzene degradation

1. NADPH:p-benzoquinone oxidoreductase, EC 1.6.5.6, 1.6.5.2
   NADPH + H+ + Chinone → NADP + Quinol  (cytosol)
Subsystem: Aminobenzoate degradation

1. Aldehyde:NAD+ oxidoreductase, EC 1.2.1.3
   H2O + NAD + Perillaldehyde → NADH + 2 H+ + Perillic acid  (cytosol)
Subsystem: Limonene and pinene degradation

1. rxn04285, EC 2.6.1.89
   2-Oxoglutarate + dTDP-3-amino-3,6-dideoxy-D-glucose → L-Glutamate + dTDP-3-oxo-6-deoxy-D-glucose  (cytosol)
2. rxn04288, EC 2.6.1.-
   2-Oxoglutarate + dTDP-3-amino-3,4,6-trideoxy-D-glucose → L-Glutamate + dTDP-3-oxo-4,6-dideoxy-D-glucose  (cytosol)
Subsystem: Polyketide sugar unit biosynthesis

1. sedoheptulose-7-phosphate:D-glyceraldehyde-3-phosphate, EC 2.2.1.1
   ribose-5-phosphate + Aminofructose 6-phosphate → Sedoheptulose7-phosphate + Iminoerythrose 4-phosphate  (cytosol)
Subsystem: Biosynthesis of ansamycins

1. rxn04480
   H+ + Pyridoxamine phosphate + dTDP 1-ester with (6R)-5,6-dihydro-4-hydroxy-6-methyl-5-oxo-2H-pyran ⇌ Pyridoxal phosphate + dTDP-3-amino-2,3,6-trideoxy-D-threo-hexopyranos-4-ulose  (cytosol)
Subsystem: Biosynthesis of vancomycin group antibiotics

1. aryl-ester hydrolase, EC 3.1.1.2
   Acetate + Quinol → H2O + 4-Hydroxyphenylacetate  (cytosol)
Subsystem: Bisphenol degradation

1. alcohol:NAD+ oxidoreductase, EC 1.1.1.1
   NADH + H+ + 1-Naphthaldehyde → NAD + 1-Naphthalenemethanol  (cytosol)
2. alcohol:NAD+ oxidoreductase, EC 1.1.1.1
   NADH + H+ + 2-Naphthaldehyde → NAD + (2-Naphthyl)methanol  (cytosol)
Subsystem: Naphthalene degradation

1. 1,2-Dihydronaphthalene-1,2-diol dehydrogenase, EC 1.3.1.20
   NADP + 1,2-Dihydronaphthalene-1,2-diol → NADPH + H+ + 1,2-Naphthalenediol  (cytosol)
Subsystem: Metabolism of xenobiotics by cytochrome P450

1. 2-alpha-D-glucosyl-D-glucose:phosphate beta-D-glucosyltransferase, EC 2.4.1.230
   Phosphate + H+ + 2-alpha-D-Glucosyl-D-glucose ⇌ D-Glucose + beta-D-Glucose 1-phosphate  (cytosol)
Subsystem: kojibiose degradation

1. fatty-acid--CoA ligase (tetradecanoate), EC 6.2.1.3
   ATP + CoA + H+ + Myristic acid → PPi + AMP + Myristoyl-CoA  (cytosol)
Subsystem: long-chain fatty acid activation

1. primary_alcohol:NAD+ oxidoreductase, EC 1.1.1.1, 1.1.1.71
   NADH + H+ + RCHO → NAD + 1-Alcohol  (cytosol)
Subsystem: Fatty Acid Degradation

1. GDPmannose:dolichyl-phosphate O-beta-D-mannosyltransferase, EC 2.4.1.83
   GDP-mannose + Dolichyl phosphate ⇌ GDP + Dolichyl phosphate D-mannose  (cytosol)
Subsystem: N-Glycan biosynthesis

1. (3R)-3-Hydroxyacyl-CoA:NADP+ oxidoreductase, EC 1.1.1.36
   NADPH + H+ + 3-Oxoacyl-CoA → NADP + (R)-3-Hydroxyacyl-CoA  (cytosol)
Subsystem: Fatty acid elongation

1. Acetyl-CoA:1-alkyl-sn-glycero-3-phosphate 2-O-acetyltransferase, EC 2.3.1.51
   Acyl-CoA + 1-Alkyl-sn-glycero-3-phosphate → CoA + 2-Acyl-1-alkyl-sn-glycero-3-phosphate  (cytosol)
Subsystem: Ether lipid metabolism

1. N-Acetyl-D-galactosaminyl-(N-acetylneuraminyl)-D-galactosyl-D-, EC 3.2.1.52
   H2O + GM2 → N-Acetyl-D-chondrosamine + GM3  (cytosol)
Subsystem: Glycosphingolipid biosynthesis - ganglio series

1. rxn07456, EC 6.3.5.5
   2 ATP + NH3 + H2CO3 → 2 ADP + Phosphate + H+ + Carbamoylphosphate  (cytosol)
Subsystem: UREA CYCLE

1. D-Ala-D-Ala dipeptidase, EC 3.4.13.22, 3.4.17.14
   H2O + Ala-Ala ⇌ 2 D-Alanine  (cytosol)
Subsystem: vancomycin resistance I

1. rxn07573, EC 1.1.1.-
   NADPH + H+ + 3-Oxostearoyl-CoA → NADP + 3-Hydroxystearoyl-CoA  (cytosol)
Subsystem: Biosynthesis of unsaturated fatty acids

1. ketol-acid reductoisomerase (2-Acetolactate), EC 1.1.1.86
   NADPH + H+ + 2-Aceto-2-hydroxybutanoate → NADP + 2,3-Dihydroxy-3-methylvalerate  (cytosol)
Subsystem: superpathway of branched chain amino acid biosynthesis

1. Spermidine acetyltransferase, EC 2.3.1.57
   Acetyl-CoA + Spermidine → CoA + H+ + N1-Acetylspermidine  (cytosol)
Subsystem: spermine and spermidine degradation I

1. stearoyl-glycerol-3-phosphate O-acyltransferase, EC 2.3.1.15
   Glycerol-3-phosphate + strcoa → CoA + 1-octadecanoyl-sn-glycerol 3-phosphate  (cytosol)
Subsystem: superpathway of phospholipid biosynthesis I (bacteria)

1. rxn11510, EC 2.7.1.-
   ATP + fructoselysine → ADP + Fructoselysine 6-phosphate  (cytosol)
Subsystem: fructoselysine and psicoselysine degradation

1. beta-D-glucuronoside glucuronosohydrolase, EC 3.2.1.31
   H2O + Luteolin 7-O-[beta-D-glucuronosyl-(1->2)-beta-D-glucuronide]-4'-O-beta-D- glucuronide → Glucuronate + Luteolin 7-O-beta-D-diglucuronide  (cytosol)
Subsystem: Flavone and flavonol biosynthesis

1. 1,5-anhydro-D-mannitol:NADP+ oxidoreductase, EC 1.1.1.292
   NADPH + H+ + 1,5-Anhydro-D-fructose → NADP + 1,5-Anhydro-D-mannitol  (cytosol)
Subsystem: 1,5-anhydrofructose degradation

1. 2-dehydro-L-idonate:NADP+ 5-oxidoreductase, EC 1.1.1.274
   NADP + L-Sorbosonate ⇌ NADPH + H+ + 2,5-diketo-D-gluconate  (cytosol)
Subsystem: ketogluconate metabolism

1. ATP synthase (four protons for one ATP) (periplasm), EC 3.6.3.14, 7.1.2.2
   ADP [cytosol] + Phosphate [cytosol] + 4 H+ [extracellularC] → H2O [cytosol] + ATP [cytosol] + 3 H+ [cytosol]
Subsystem: ATP biosynthesis

1. 4-Methyl-2-oxopentanoate:NAD+ oxidoreductase, EC 1.2.1.25
   ADP + Phosphate + Isovaleryl-CoA → ATP + CoA + Isovaleric acid  (cytosol)
Subsystem: L-leucine degradation I